Pathway: Circadian entrainment - Tachyglossus aculeatus (Australian echidna)
KEGG pathway tacu04713
Organism: Tachyglossus aculeatus (Australian echidna) (Eukaryotes > Animals > Mammals > Monotremata)
Genes are placed on KEGG's reference pathway by orthology. The organism may not use every step.
Only part of this genome's gene assignments is listed here.
Class: Organismal Systems > Environmental adaptation

Interactions and regulation (reference wiring, genes placed by orthology)
ITPR1/ITPR3 is linked to NOS1 and CALM1 group (CALM1, CALM2, CALM3, CALML4, 119920928 [CALM], 119921013 [CALM]) via Calcium cation.
CALM1 group activates CAMK2A group (CAMK2A, CAMK2G, CAMK2B, CAMK2D).
CAMK2A group activates NOS1 by phosphorylation.
CAMK2A group indirectly activates MAPK3.
NOS1 is linked to MAPK3 and RASD1 via Nitric oxide.
NOS1 binds NOS1AP.
NOS1AP binds RASD1.
RASD1 activates GNAI1 group (GNAI1, GNAI3, GNAI2, GNAO1, GNB1, GNB2, GNB5, GNG3, GNG4, GNG5, GNG7, GNG8, GNG10, GNG12, GNG14, GNG13, GNGT1, GNGT2, 119919731 [GNG11]).
GNAI1 group indirectly activates MAPK3.
MAPK3 activates RPS6KA5 by phosphorylation.
RPS6KA5 activates CREB1 by phosphorylation.
CREB1 induces expression of PER1/PER2 and FOS.
RYR1/RYR2/RYR3 is linked to NOS1 and CALM1 group via Calcium cation.
L-Glutamate is linked to GRIA1 group (GRIA1, GRIA2, GRIA3, GRIA4) and GRIN1 group (GRIN1, GRIN2A, GRIN2B, GRIN2C, GRIN2D) (relation type not given).
GRIN1 group is linked to NOS1 and CALM1 group via Calcium cation.
GRIN1 group indirectly activates CACNA1G/CACNA1I/119942157 [CACNA1H].
CACNA1G/CACNA1I/119942157 [CACNA1H] is linked to NOS1 and CALM1 group via Calcium cation.
GRIA1 group indirectly activates GRIN1 group.
GRIN1 group indirectly activates CACNA1C/CACNA1D.
CACNA1C/CACNA1D is linked to CALM1 group and NOS1 via Calcium cation.
NOS1 is linked to GUCY1A1 group (GUCY1A1, GUCY1A2, GUCY1B1, 119941412 [GUCY1B]) via Nitric oxide.
GUCY1A1 group is linked to PRKG1/PRKG2 via 3',5'-Cyclic GMP.
PRKG1/PRKG2 indirectly activates CREB1.
ADCYAP1 activates ADCYAP1R1.
ADCYAP1R1 activates GNB1 group (GNB1, GNB2, GNB5, GNG3, GNG4, GNG5, GNG7, GNG8, GNG10, GNG12, GNG14, GNG13, GNGT1, GNGT2, 119919731 [GNG11]).
GNB1 group activates ADCY1 group (ADCY1, ADCY2, ADCY3, ADCY4, ADCY5, ADCY6, ADCY7, ADCY8, ADCY9).
ADCY1 group is linked to PRKACB/PRKACA via 3',5'-Cyclic AMP.
PRKACB/PRKACA activates CREB1 by phosphorylation.
PRKACB/PRKACA indirectly activates RPS6KA5.
RASD1 indirectly inhibits GNB1 group and PRKACB/PRKACA.
GNB1 group indirectly activates MAPK3.
Melatonin is linked to GPR50/MTNR1A (relation type not given).
GPR50/MTNR1A activates GNAI3 group (GNAI1, GNAI3, GNAI2, GNB1, GNB2, GNB5, GNG3, GNG4, GNG5, GNG7, GNG8, GNG10, GNG12, GNG14, GNG13, GNGT1, GNGT2, 119919731 [GNG11]).
GNAI3 group inhibits ADCY1 group.
GNAI3 group activates KCNJ3 group (KCNJ3, KCNJ6, KCNJ9, KCNJ5).
GNAQ group (GNAQ, GNB1, GNB2, GNB5, GNG3, GNG4, GNG5, GNG7, GNG8, GNG10, GNG12, GNG14, GNG13, GNGT1, GNGT2, 119919731 [GNG11]) activates PLCB2 group (PLCB2, PLCB1, PLCB4, PLCB3).
PLCB2 group is linked to PRKCA/PRKCB/PRKCG via Diacylglycerol.

Genes
119920928: calmodulin [K02183]
119921013: calmodulin [K02183]
CALM1 (119927533): calmodulin [K02183]
CALM2 (119932203): calmodulin [K02183]
CALM3 (119945714): calmodulin [K02183]
CALML4 (119945936): calmodulin [K02183]
PER2 (119943419): period circadian protein 2 [K02633]
PRKCA (119937530): classical protein kinase C alpha type [K02677; EC 2.7.11.13]
GPR50 (119929534): melatonin receptor type 1A [K04285]
MTNR1A (119935655): melatonin receptor type 1A [K04285]
PRKACB (119927388): protein kinase A [K04345; EC 2.7.11.11]
PRKACA (119950232): protein kinase A [K04345; EC 2.7.11.11]
GNG12 (119933708): guanine nucleotide-binding protein G(I)/G(S)/G(O) subunit gamma-12 [K04347]
GNG14 (119949559): guanine nucleotide-binding protein G(I)/G(S)/G(O) subunit gamma-12 [K04347]
MAPK3 (119942057): mitogen-activated protein kinase 1/3 [K04371; EC 2.7.11.24]
FOS (119925518): proto-oncogene protein c-fos [K04379]
RPS6KA5 (119931463): ribosomal protein S6 kinase alpha-5 [K04445; EC 2.7.11.1]
CAMK2A (119919699): calcium/calmodulin-dependent protein kinase (CaM kinase) II [K04515; EC 2.7.11.17]
CAMK2G (119925404): calcium/calmodulin-dependent protein kinase (CaM kinase) II [K04515; EC 2.7.11.17]
CAMK2B (119935067): calcium/calmodulin-dependent protein kinase (CaM kinase) II [K04515; EC 2.7.11.17]
CAMK2D (119935597): calcium/calmodulin-dependent protein kinase (CaM kinase) II [K04515; EC 2.7.11.17]
GNAO1 (119934006): guanine nucleotide-binding protein G(o) subunit alpha [K04534]
GNB1 (119928231): guanine nucleotide-binding protein G(I)/G(S)/G(T) subunit beta-1 [K04536]
GNB2 (119946854): guanine nucleotide-binding protein G(I)/G(S)/G(T) subunit beta-2 [K04537]
GNB5 (119931694): guanine nucleotide-binding protein subunit beta-5 [K04539]
GNG3 (119943617): guanine nucleotide-binding protein G(I)/G(S)/G(O) subunit gamma-3 [K04540]
GNG4 (119940923): guanine nucleotide-binding protein G(I)/G(S)/G(O) subunit gamma-4 [K04541]
GNG5 (119926949): guanine nucleotide-binding protein G(I)/G(S)/G(O) subunit gamma-5 [K04542]
GNG7 (119950548): guanine nucleotide-binding protein G(I)/G(S)/G(O) subunit gamma-7 [K04543]
GNG8 (119945718): guanine nucleotide-binding protein G(I)/G(S)/G(O) subunit gamma-8 [K04544]
GNG10 (119948820): guanine nucleotide-binding protein G(I)/G(S)/G(O) subunit gamma-10 [K04545]
119919731: guanine nucleotide-binding protein G(I)/G(S)/G(O) subunit gamma-11 [K04546]
GNG13 (119942002): guanine nucleotide-binding protein G(I)/G(S)/G(O) subunit gamma-13 [K04547]
GNGT1 (119922408): guanine nucleotide-binding protein G(T) subunit gamma-T1 [K04548]
GNGT2 (119935083): guanine nucleotide-binding protein G(I)/G(S)/G(O) subunit gamma-T2 [K04549]
ADCYAP1R1 (119936162): pituitary adenylate cyclase-activating polypeptide type I receptor [K04587]
GNAI1 (119920815): guanine nucleotide-binding protein G(i) subunit alpha [K04630]
GNAI3 (119930569): guanine nucleotide-binding protein G(i) subunit alpha [K04630]
GNAI2 (119950279): guanine nucleotide-binding protein G(i) subunit alpha [K04630]
GNAQ (119947837): guanine nucleotide-binding protein G(q) subunit alpha [K04634]
CACNA1C (119946470): voltage-dependent calcium channel L type alpha-1C [K04850]
CACNA1D (119919957): voltage-dependent calcium channel L type alpha-1D [K04851]
CACNA1G (119937475): voltage-dependent calcium channel T type alpha-1G [K04854]
119942157: voltage-dependent calcium channel T type alpha-1H [K04855]
CACNA1I (119936626): voltage-dependent calcium channel T type alpha-1I [K04856]
ITPR1 (119950461): inositol 1,4,5-triphosphate receptor type 1 [K04958]
ITPR3 (119930914): inositol 1,4,5-triphosphate receptor type 3 [K04960]
RYR1 (119946168): ryanodine receptor 1 [K04961]
RYR2 (119940762): ryanodine receptor 2 [K04962]
RYR3 (119921043): ryanodine receptor 3 [K04963]
KCNJ3 (119932254): potassium inwardly-rectifying channel subfamily J member 3 [K04997]
KCNJ5 (119935218): potassium inwardly-rectifying channel subfamily J member 5 [K04999]
KCNJ6 (119940366): potassium inwardly-rectifying channel subfamily J member 6 [K05000]
KCNJ9 (119947126): potassium inwardly-rectifying channel subfamily J member 9 [K05002]
GRIA1 (119950173): glutamate receptor 1 [K05197]
GRIA2 (119935540): glutamate receptor 2 [K05198]
GRIA3 (119929530): glutamate receptor 3 [K05199]
GRIA4 (119941644): glutamate receptor 4 [K05200]
GRIN1 (119946491): glutamate receptor ionotropic, NMDA 1 [K05208]
GRIN2A (119942596): glutamate receptor ionotropic, NMDA 2A [K05209]
GRIN2B (119946628): glutamate receptor ionotropic, NMDA 2B [K05210]
GRIN2C (119921950): glutamate receptor ionotropic, NMDA 2C [K05211]
GRIN2D (119933350): glutamate receptor ionotropic, NMDA 2D [K05212]
ADCYAP1 (119928385): pituitary adenylate cyclase-activating polypeptide [K05262]
PLCB2 (119920804): phosphatidylinositol phospholipase C, beta [K05858; EC 3.1.4.11]
PLCB1 (119932112): phosphatidylinositol phospholipase C, beta [K05858; EC 3.1.4.11]
PLCB4 (119932274): phosphatidylinositol phospholipase C, beta [K05858; EC 3.1.4.11]
PLCB3 (119943647): phosphatidylinositol phospholipase C, beta [K05858; EC 3.1.4.11]
CREB1 (119945405): cyclic AMP-responsive element-binding protein 1 [K05870]
PRKG1 (119925754): cGMP-dependent protein kinase 1 [K07376; EC 2.7.11.12]
RASD1 (119942612): RAS, dexamethasone-induced Ras-related protein 1 [K07843]
ADCY1 (119940015): adenylate cyclase 1 [K08041; EC 4.6.1.1]
ADCY2 (119948923): adenylate cyclase 2 [K08042; EC 4.6.1.1]
ADCY3 (119949275): adenylate cyclase 3 [K08043; EC 4.6.1.1]
ADCY4 (119920895): adenylate cyclase 4 [K08044; EC 4.6.1.1]
ADCY5 (119932261): adenylate cyclase 5 [K08045; EC 4.6.1.1]
ADCY6 (119933229): adenylate cyclase 6 [K08046; EC 4.6.1.1]
ADCY7 (119934308): adenylate cyclase 7 [K08047; EC 4.6.1.1]
ADCY8 (119940268): adenylate cyclase 8 [K08048; EC 4.6.1.1]
ADCY9 (119942302): adenylate cyclase 9 [K08049; EC 4.6.1.1]
GUCY1A1 (119935675): guanylate cyclase soluble subunit alpha [K12318; EC 4.6.1.2]
GUCY1A2 (119941298): guanylate cyclase soluble subunit alpha [K12318; EC 4.6.1.2]
GUCY1B1 (119935629): guanylate cyclase soluble subunit beta [K12319; EC 4.6.1.2]
119941412: guanylate cyclase soluble subunit beta [K12319; EC 4.6.1.2]
NOS1 (119942806): nitric-oxide synthase, brain [K13240; EC 1.14.13.39]
NOS1AP (119938442): carboxyl-terminal PDZ ligand of neuronal nitric oxide synthase protein [K16513]
PRKG2 (119939553): cGMP-dependent protein kinase 2 [K19477; EC 2.7.11.12]
PRKCB (119941816): classical protein kinase C beta type [K19662; EC 2.7.11.13]
PRKCG (119933556): classical protein kinase C gamma type [K19663; EC 2.7.11.13]
PER1 (119947097): period circadian protein 1 [K21944]
